Phosphatidylglycerol biosynthesis in Oreocharis arfaki

Class: Phospholipid metabolism. Proteins placed by automatic annotation (unreviewed entries).

Sub-pathway: phosphatidylglycerol from CDP-diacylglycerol
Step 1 of 2: CDP-diacylglycerol--glycerol-3-phosphate 1-phosphatidyltransferase (EC 2.7.8.5). Genes: Pgs1 (OREARF_R01329, A0A7K6JZ65)
  a CDP-1,2-diacyl-sn-glycerol + sn-glycerol 3-phosphate = a 1,2-diacyl-sn-glycero-3-phospho-(1'-sn-glycero-3'-phosphate) + CMP + H(+) [RHEA:12593]
